7,8-dihydroneopterin triphosphate biosynthesis in Trichococcus shcherbakoviae subsp. psychrophilus

Class: Cofactor biosynthesis. Proteins placed by automatic annotation (unreviewed entries).

Sub-pathway: 7,8-dihydroneopterin triphosphate from GTP
Step 1 of 1: GTP cyclohydrolase I (EC 3.5.4.16). Genes: folE (FHK04_08035, A0A5C5E891)
  GTP + H2O = 7,8-dihydroneopterin 3'-triphosphate + formate + H(+) [RHEA:17473]
